Organism: Bipolaris zeicola 26-R-13. Proteins placed by automatic annotation (unreviewed entries).

Member: thymidylate synthase (EC 2.1.1.45). Genes: COCCADRAFT_3139 (W6YDJ6)
  dUMP + (6R)-5,10-methylene-5,6,7,8-tetrahydrofolate = 7,8-dihydrofolate + dTMP [RHEA:12104]

Pathway: dTTP biosynthesis (pyrimidine metabolism) in Bipolaris zeicola 26-R-13.
